Organism: Chenopodium quinoa
Source: MapMan bin assignment (MapMan store resource 546)

Genes assigned to this bin (2):
- aur62001250-ra
- aur62022080-ra

MapMan bin: Protein homeostasis > autophagy > phagophore expansion > ATG12-ATG5-ATG16 conjugation system > regulatory protein (ATG16)
Identifier: 19.3.3.3.3
Parent bin: Protein homeostasis > autophagy > phagophore expansion > ATG12-ATG5-ATG16 conjugation system
